One subsystem of Aliivibrio_finisterrensis_MAG_02_testmultiplegenomes (TheMEMOLab/SalmonMicrobialGenomeAtlas_SMGA), a genome-scale metabolic model of Aliivibrio finisterrensis: 13 reactions and 14 genes.
The model file names no subsystems; reactions are grouped by the subsystem or pathway that their identifiers have in BiGG, VMH, KEGG or MetaCyc, so a group may be only a fragment of its pathway.

1. 1 5 phospho D ribosyl ATP diphosphate phospho alpha D ribosyl transferase, EC 2.4.2.17
   ATP + 5-Phospho-alpha-D-ribose 1-diphosphate → H+ + Diphosphate + 1-(5-Phosphoribosyl)-ATP  (cytosol)
   Genes: Aliivibrio_finisterrensis_MAG_02__testmultiplegenomes.RAST.CDS.2552

2. Phosphoribosyl ATP pyrophosphohydrolase, EC 3.6.1.31
   H2O + 1-(5-Phosphoribosyl)-ATP → 2 H+ + Diphosphate + 1-(5-Phosphoribosyl)-AMP  (cytosol)
   Genes: Aliivibrio_finisterrensis_MAG_02__testmultiplegenomes.RAST.CDS.2559

3. 1 5 phospho D ribosyl AMP 1 6 hydrolase, EC 3.5.4.19
   H2O + 1-(5-Phosphoribosyl)-AMP ⇌ 1-(5-Phosphoribosyl)-5-[(5-phosphoribosylamino)methylideneamino]imidazole-4-carboxamide  (cytosol)
   Genes: Aliivibrio_finisterrensis_MAG_02__testmultiplegenomes.RAST.CDS.2559

4. N 5 Phospho D ribosylformimino 5 amino 1 5 phospho D ribosyl 4 imidazolecarboxamide ketol isomerase, EC 5.3.1.16
   H+ + 1-(5-Phosphoribosyl)-5-[(5-phosphoribosylamino)methylideneamino]imidazole-4-carboxamide ⇌ 5-[(5-phospho-1-deoxyribulos-1-ylamino)methylideneamino]-1-(5-phosphoribosyl)imidazole-4-carboxamide  (cytosol)
   Genes: Aliivibrio_finisterrensis_MAG_02__testmultiplegenomes.RAST.CDS.2557

5. R04558, EC 2.4.2.-, 4.1.3.-, 4.3.2.10
   L-Glutamine + 5-[(5-phospho-1-deoxyribulos-1-ylamino)methylideneamino]-1-(5-phosphoribosyl)imidazole-4-carboxamide → 2 H+ + L-Glutamate + D-erythro-1-(Imidazol-4-yl)glycerol 3-phosphate + 5-Amino-1-(5-Phospho-D-ribosyl)imidazole-4-carboxamide  (cytosol)
   Genes: Aliivibrio_finisterrensis_MAG_02__testmultiplegenomes.RAST.CDS.2556 or Aliivibrio_finisterrensis_MAG_02__testmultiplegenomes.RAST.CDS.2558

6. D erythro 1 Imidazol 4 ylglycerol 3 phosphate hydro lyase, EC 4.2.1.19
   D-erythro-1-(Imidazol-4-yl)glycerol 3-phosphate → H2O + 3-(Imidazol-4-yl)-2-oxopropyl phosphate  (cytosol)
   Genes: Aliivibrio_finisterrensis_MAG_02__testmultiplegenomes.RAST.CDS.2555

7. 5 Amino 2 oxopentanoate 2 oxoglutarate aminotransferase, EC 2.6.1.9
   2-Oxoglutarate + L-Histidinol phosphate ⇌ L-Glutamate + 3-(Imidazol-4-yl)-2-oxopropyl phosphate  (cytosol)
   Genes: Aliivibrio_finisterrensis_MAG_02__testmultiplegenomes.RAST.CDS.2554

8. 4 5 Dihydro 4 oxo 5 imidazolepropanoate hydro lyase, EC 4.2.1.49
   H+ + 4-Imidazolone-5-propanoate ⇌ H2O + Urocanate  (cytosol)
   Genes: Aliivibrio_finisterrensis_MAG_02__testmultiplegenomes.RAST.CDS.85

9. L Histidinol phosphate phosphohydrolase, EC 3.1.3.15
   H2O + L-Histidinol phosphate → Phosphate + L-Histidinol  (cytosol)
   Genes: Aliivibrio_finisterrensis_MAG_02__testmultiplegenomes.RAST.CDS.2555

10. L Histidinol NAD plus oxidoreductase, EC 1.1.1.23
   NAD+ + L-Histidinol ⇌ H+ + NADH + histl_L  (cytosol)
   Genes: Aliivibrio_finisterrensis_MAG_02__testmultiplegenomes.RAST.CDS.2553

11. L histidinal NAD plus oxidoreductase, EC 1.1.1.23
   H2O + NAD+ + histl_L → 2 H+ + NADH + L-Histidine  (cytosol)
   Genes: Aliivibrio_finisterrensis_MAG_02__testmultiplegenomes.RAST.CDS.2553

12. L histidine ammonia lyase urocanate forming, EC 4.3.1.3
   L-Histidine → Ammonium + Urocanate  (cytosol)
   Genes: Aliivibrio_finisterrensis_MAG_02__testmultiplegenomes.RAST.CDS.560 or Aliivibrio_finisterrensis_MAG_02__testmultiplegenomes.RAST.CDS.86

13. Imidazole acetaldehyde NAD plus oxidoreductase, EC 1.2.1.3
   H2O + NAD+ + Imidazole-4-acetaldehyde → 2 H+ + NADH + Imidazole-4-acetate  (cytosol)
   Genes: Aliivibrio_finisterrensis_MAG_02__testmultiplegenomes.RAST.CDS.2253 or Aliivibrio_finisterrensis_MAG_02__testmultiplegenomes.RAST.CDS.951 or Aliivibrio_finisterrensis_MAG_02__testmultiplegenomes.RAST.CDS.952

Subsystem: Histidine metabolism